EMBL GEMs Paenibacillus durus DSM 1735: Membrane bioenergetics
Organism: Paenibacillus durus DSM 1735
4 reactions and 9 genes.
The model file names no subsystems; reactions are grouped by the subsystem or pathway that their identifiers have in BiGG, VMH, KEGG or MetaCyc, so a group may be only a fragment of its pathway.

- FMN + H+ + NADPH -> NADP+ + Flavin mononucleotide reduced in the cytosol. FMN reductase  NADPH dependent, no gene assigned.
- 2 H+ [cytosol] + 0.5 O2 [cytosol] + Menaquinol 7 [cytosol] -> H2O [cytosol] + 2 H+ [extracellular space] + Menaquinone 7 [cytosol]. Menaquinol oxidase  71 protons, encoded by WP_042208885.1 and WP_042208886.1.
- H+ + NADH + Menaquinone 7 -> NAD+ + Menaquinol 7 in the cytosol. NADH dehydrogenase  Menaquinone 7  no proton, encoded by WP_042204895.1 or WP_042208066.1 or WP_042208104.1.
- 4 H+ [cytosol] + 0.5 O2 [cytosol] + Menaquinol 7 [cytosol] -> H2O [cytosol] + 4 H+ [extracellular space] + Menaquinone 7 [cytosol]. Menauinol oxidase  72 protons, encoded by WP_042205431.1 and WP_042205432.1 and WP_042205433.1 and WP_042209102.1.